A KEGG organism pathway
Organism: Pogona vitticeps (central bearded dragon) (Eukaryotes > Animals > Reptiles > Squamata)
Derived from the reference map by orthology, which does not show that the pathway is active here.

## Reaction sequence 1
1) N-Acylsphingosine => Galactosylceramide. UDP-alpha-D-galactose + N-Acylsphingosine <=> UDP + Galactosylceramide (R01500, EC 2.4.1.47). Catalysed by ceramide galactosyltransferase: UGT8 (110083901).
2) Galactosylceramide => Sulfatide. 3'-Phosphoadenylyl sulfate + Galactosylceramide <=> Adenosine 3',5'-bisphosphate + Sulfatide (R04017, EC 2.8.2.11). Catalysed by galactosylceramide sulfotransferase: 110077998, GAL3ST1 (110082861).
3) New starting compound: 1-Alkyl-2-acylglycerol => Galactosyl-1-alkyl-2-acylglycerol. 1-Alkyl-2-acylglycerol + UDP-alpha-D-galactose <=> Galactosyl-1-alkyl-2-acylglycerol + UDP (R10804, EC 2.4.1.47). Catalysed by ceramide galactosyltransferase: UGT8.
4) Galactosyl-1-alkyl-2-acylglycerol => Seminolipid. 3'-Phosphoadenylyl sulfate + Galactosyl-1-alkyl-2-acylglycerol <=> Adenosine 3',5'-bisphosphate + Seminolipid (R10805, EC 2.8.2.11). Catalysed by galactosylceramide sulfotransferase: 110077998, GAL3ST1.

## Further reactions
1-(1-Alkenyl)-sn-glycero-3-phosphocholine => sn-Glycero-3-phosphocholine. 1-(1-Alkenyl)-sn-glycero-3-phosphocholine + H2O <=> Aldehyde + sn-Glycero-3-phosphocholine (R02745, EC 3.3.2.2). Catalysed by alkenylglycerophosphocholine hydrolase: TMEM86B (110078564), TMEM86A (110088554).
sn-Glycero-3-phosphoethanolamine => 1-(1-Alkenyl)-sn-glycero-3-phosphoethanolamine. 1-(1-Alkenyl)-sn-glycero-3-phosphoethanolamine + H2O <=> Aldehyde + sn-Glycero-3-phosphoethanolamine (R03415, EC 3.3.2.2). Catalysed by alkenylglycerophosphocholine hydrolase: TMEM86B, TMEM86A.
1-(1-Alkenyl)-sn-glycero-3-phosphoethanolamine => O-1-Alk-1-enyl-2-acyl-sn-glycero-3-phosphoethanolamine. Acyl-CoA + 1-(1-Alkenyl)-sn-glycero-3-phosphoethanolamine <=> CoA + O-1-Alk-1-enyl-2-acyl-sn-glycero-3-phosphoethanolamine (R04413, EC 2.3.1.121). Catalysed by lysophospholipid acyltransferase: LPCAT4 (110091387).
O-1-Alk-1-enyl-2-acyl-sn-glycero-3-phosphoethanolamine => 1-(1-Alkenyl)-sn-glycero-3-phosphoethanolamine. O-1-Alk-1-enyl-2-acyl-sn-glycero-3-phosphoethanolamine + H2O <=> 1-(1-Alkenyl)-sn-glycero-3-phosphoethanolamine + Carboxylate (R07379, EC 3.1.1.4). Catalysed by secretory phospholipase A2: 110072627, 110072678, 110072694, PLA2G12B (110073698), 110074603, PLA2G1B (110081973), PLA2G3 (110082884), PLA2G10 (110087046), 110087112, PLA2G12A (110087289); phospholipase B1, membrane-associated: PLB1 (110078685); cytosolic phospholipase A2: 110070260, 110078989, 110078990, PLA2G4F (110078992), 110079006, 110079007, 110079008, 110079010, 110079011, 110079013, PLA2G4A (110079782), 110089916, 110089922; HRAS-like suppressor 3: 110070694, 110070695, 110086096.
1-(1-Alkenyl)-sn-glycero-3-phosphoethanolamine => 1-(1-Alkenyl)-sn-glycerol. 1-(1-Alkenyl)-sn-glycero-3-phosphoethanolamine + H2O <=> 1-(1-Alkenyl)-sn-glycerol + Ethanolamine phosphate (R07380, EC 3.1.4.-). Catalysed by ectonucleotide pyrophosphatase/phosphodiesterase family member 6: ENPP6 (110083902).
1-(1-Alkenyl)-sn-glycero-3-phosphoethanolamine => 1-(1-Alkenyl)-sn-glycero-3-phosphate. 1-(1-Alkenyl)-sn-glycero-3-phosphoethanolamine + H2O <=> 1-(1-Alkenyl)-sn-glycero-3-phosphate + Ethanolamine (R07388, EC 3.1.4.39). Catalysed by ectonucleotide pyrophosphatase/phosphodiesterase family member 2: ENPP2 (110080535); lysophospholipase D: GDPD1 (110075548), GDPD3 (110081791).
O-1-Alk-1-enyl-2-acyl-sn-glycero-3-phosphoethanolamine <=> 1-Alkenyl-2-acylglycerol. O-1-Alk-1-enyl-2-acyl-sn-glycero-3-phosphoethanolamine + CMP <=> 1-Alkenyl-2-acylglycerol + CDP-ethanolamine (R07384, EC 2.7.8.1). Catalysed by ethanolaminephosphotransferase: SELENOI (110090546); choline/ethanolamine phosphotransferase: CEPT1 (110073385).
O-1-Alk-1-enyl-2-acyl-sn-glycero-3-phosphoethanolamine => 2-Acyl-1-(1-alkenyl)-sn-glycero-3-phosphate. O-1-Alk-1-enyl-2-acyl-sn-glycero-3-phosphoethanolamine + H2O <=> 2-Acyl-1-(1-alkenyl)-sn-glycero-3-phosphate + Ethanolamine (R07385, EC 3.1.4.4). Catalysed by phospholipase D1/2: PLD1 (110079069), PLD2 (110082332); phospholipase D3/4: PLD3 (110075663), 110081057, PLD4 (110090039).
1-Alkyl-2-acetyl-sn-glycerol => 2-Acetyl-1-alkyl-sn-glycero-3-phosphocholine. CDP-choline + 1-Alkyl-2-acetyl-sn-glycerol <=> CMP + 2-Acetyl-1-alkyl-sn-glycero-3-phosphocholine (R04321, EC 2.7.8.2). Catalysed by diacylglycerol cholinephosphotransferase: CHPT1 (110082685); choline/ethanolamine phosphotransferase: CEPT1.
2-Acetyl-1-alkyl-sn-glycero-3-phosphocholine => 1-Organyl-2-lyso-sn-glycero-3-phosphocholine. 2-Acetyl-1-alkyl-sn-glycero-3-phosphocholine + H2O <=> 1-Organyl-2-lyso-sn-glycero-3-phosphocholine + Acetate (R04452, EC 3.1.1.47). Catalysed by platelet-activating factor acetylhydrolase: PLA2G7 (110083238), PAFAH2 (110084164); platelet-activating factor acetylhydrolase IB subunit alpha: PAFAH1B1 (110088434); platelet-activating factor acetylhydrolase IB subunit beta/gamma: PAFAH1B2 (110079028), PAFAH1B3 (110086776).
1-Organyl-2-lyso-sn-glycero-3-phosphocholine => 2-Acetyl-1-alkyl-sn-glycero-3-phosphocholine. Acetyl-CoA + 1-Organyl-2-lyso-sn-glycero-3-phosphocholine <=> CoA + 2-Acetyl-1-alkyl-sn-glycero-3-phosphocholine (R03437, EC 2.3.1.67). Catalysed by lysophosphatidylcholine acyltransferase / lyso-PAF acetyltransferase: LPCAT1 (110080886), LPCAT2 (110090095); lysophospholipid acyltransferase: LPCAT4.
1-Organyl-2-lyso-sn-glycero-3-phosphocholine => 1-Radyl-2-acyl-sn-glycero-3-phosphocholine. Acyl-CoA + 1-Organyl-2-lyso-sn-glycero-3-phosphocholine <=> CoA + 1-Radyl-2-acyl-sn-glycero-3-phosphocholine (R03438, EC 2.3.1.23). Catalysed by lysophosphatidylcholine acyltransferase / lyso-PAF acetyltransferase: LPCAT1, LPCAT2.
1-Radyl-2-acyl-sn-glycero-3-phosphocholine => 1-Organyl-2-lyso-sn-glycero-3-phosphocholine. 1-Radyl-2-acyl-sn-glycero-3-phosphocholine + H2O <=> 1-Organyl-2-lyso-sn-glycero-3-phosphocholine + Carboxylate (R07387, EC 3.1.1.4). Catalysed by secretory phospholipase A2: 110072627, 110072678, 110072694, PLA2G12B, 110074603, PLA2G1B, PLA2G3, PLA2G10, 110087112, PLA2G12A; phospholipase B1, membrane-associated: PLB1; cytosolic phospholipase A2: 110070260, 110078989, 110078990, PLA2G4F, 110079006, 110079007, 110079008, 110079010, 110079011, 110079013, PLA2G4A, 110089916, 110089922; HRAS-like suppressor 3: 110070694, 110070695, 110086096.
2-Acyl-1-alkyl-sn-glycero-3-phosphate => 1-Alkyl-2-acylglycerol. 2-Acyl-1-alkyl-sn-glycero-3-phosphate + H2O <=> 1-Alkyl-2-acylglycerol + Orthophosphate (R04162, EC 3.1.3.4). Catalysed by phospholipid phosphatase: PLPP3 (110077116), PLPP2 (110079297), PLPP1 (110085398), 110091305.
1-Alkyl-2-acylglycerol => 1-Alkyl-2-acylglycerophosphoethanolamine. CDP-ethanolamine + 1-Alkyl-2-acylglycerol <=> CMP + 1-Alkyl-2-acylglycerophosphoethanolamine (R06364, EC 2.7.8.1). Catalysed by ethanolaminephosphotransferase: SELENOI; choline/ethanolamine phosphotransferase: CEPT1.
1-Alkyl-2-acylglycerophosphoethanolamine => O-1-Alk-1-enyl-2-acyl-sn-glycero-3-phosphoethanolamine. 1-Alkyl-2-acylglycerophosphoethanolamine + 2 Ferrocytochrome b5 + Oxygen + 2 H+ <=> O-1-Alk-1-enyl-2-acyl-sn-glycero-3-phosphoethanolamine + 2 Ferricytochrome b5 + 2 H2O (R04571, EC 1.14.19.77). Catalysed by plasmanylethanolamine desaturase: PEDS1 (110071799).
1-Alkyl-2-acylglycerol => 1-Radyl-2-acyl-sn-glycero-3-phosphocholine. 1-Alkyl-2-acylglycerol + CDP-choline <=> 1-Radyl-2-acyl-sn-glycero-3-phosphocholine + CMP (R07389, EC 2.7.8.2). Catalysed by diacylglycerol cholinephosphotransferase: CHPT1; choline/ethanolamine phosphotransferase: CEPT1.
Acylglycerone phosphate => O-Alkylglycerone phosphate. Acylglycerone phosphate + Long-chain alcohol <=> O-Alkylglycerone phosphate + Long-chain acid anion (R04311, EC 2.5.1.26). Catalysed by alkyldihydroxyacetonephosphate synthase: AGPS (110085775).

## Compounds on the reference map, across all species
sn-Glycero-3-phosphocholine; Plasmenylcholine; sn-Glycero-3-phosphoethanolamine; 2-Acetyl-1-alkyl-sn-glycero-3-phosphate; 1-Alkyl-sn-glycerol; 1-Alkyl-2-acylglycerol; Acylglycerone phosphate; 1-Alkenyl-2-acylglycerol; O-Alkylglycerone phosphate; 1-Alkyl-2-acetyl-sn-glycerol; 1-Alkyl-sn-glycero-3-phosphate; 1-Organyl-2-lyso-sn-glycero-3-phosphocholine; 1-O-Alkyl-2-acetyl-3-acyl-sn-glycerol; 1-Alkyl-2-acylglycerophosphoethanolamine; 1-(1-Alkenyl)-sn-glycero-3-phosphocholine; 2-Acetyl-1-alkyl-sn-glycero-3-phosphocholine; 1-(1-Alkenyl)-sn-glycero-3-phosphoethanolamine; O-1-Alk-1-enyl-2-acyl-sn-glycero-3-phosphoethanolamine; 1-Radyl-2-acyl-sn-glycero-3-phosphocholine; 2-Acyl-1-alkyl-sn-glycero-3-phosphate; 1-(1-Alkenyl)-sn-glycerol; 1-(1-Alkenyl)-sn-glycero-3-phosphate; 2-Acyl-1-(1-alkenyl)-sn-glycero-3-phosphate; Seminolipid; Galactosyl-1-alkyl-2-acylglycerol

Name of this pathway: Ether lipid metabolism - Pogona vitticeps (central bearded dragon)
KEGG pathway pvt00565
Class: Metabolism > Lipid metabolism

## Modules complete in this genome
Sulfoglycolipids biosynthesis, ceramide/1-alkyl-2-acylglycerol => sulfatide/seminolipid (M00067)

## Related pathways
Glycerophospholipid metabolism
